GDP-L-fucose biosynthesis via de novo pathway in Achromobacter kerstersii

Class: Nucleotide-sugar biosynthesis. Proteins placed by automatic annotation (unreviewed entries).

Sub-pathway: GDP-L-fucose from GDP-alpha-D-mannose
Step 2 of 2: GDP-L-fucose synthase (EC 1.1.1.271). Genes: fcl (LMG3441_05030, A0A6S7AJB1)
  GDP-beta-L-fucose + NADP(+) = GDP-4-dehydro-alpha-D-rhamnose + NADPH + H(+) [RHEA:18885]
